Achromobacter spanius LIG8

Carbohydrate-active enzymes of this genome, by CAZy family (locus or protein name [GenBank protein]).
Taxonomy ID: 217203
Lineage: cellular organisms; Bacteria; Pseudomonadati; Pseudomonadota; Betaproteobacteria; Burkholderiales; Alcaligenaceae; Achromobacter
Glycoside Hydrolases (GH) in 23 proteins; GlycosylTransferases (GT) in 48 proteins; Polysaccharide Lyases (PL) in 1 proteins; Carbohydrate Esterases (CE) in 2 proteins; Auxiliary Activitys (AA) in 2 proteins; Carbohydrate-Binding Modules (CBM) in 10 proteins

GH13 (4): P8T11_04775 (TreS) [WFP09200.1]; P8T11_04750 (TreY) [WFP09195.1]; P8T11_04780 [WFP09201.1]; P8T11_04760 (TreZ) [WFP09197.1]
GH15 (1): P8T11_14380 [WFP10986.1]
GH23 (4): P8T11_25365 [WFP07599.1]; P8T11_13170 [WFP10762.1]; P8T11_22660 [WFP07100.1]; P8T11_18555 [WFP06327.1]
GH23+CBM50+CBM50 (1): P8T11_23150 [WFP07194.1]
GH24 (1): P8T11_25205 [WFP07571.1]
GH31 (1): P8T11_23690 [WFP07284.1]
GH73 (1): P8T11_02850 (FlgJ) [WFP08836.1]
GH77 (1): P8T11_04755 (MalQ) [WFP09196.1]
GH102 (1): P8T11_21800 [WFP06937.1]
GH103 (3): P8T11_09420 [WFP10069.1]; P8T11_27330 [WFP11235.1]; P8T11_27465 (MltB) [WFP07995.1]
GHnc (3): P8T11_10045 [WFP10189.1]; P8T11_18295 [WFP06276.1]; P8T11_03250 (MltG) [WFP08912.1]
GT2 (8): P8T11_24495 [WFP07434.1]; P8T11_29060 [WFP08287.1]; P8T11_23220 [WFP07207.1]; P8T11_01260 [WFP08530.1]; P8T11_10340 [WFP10244.1]; P8T11_05895 (fragment) [WFP09411.1]; P8T11_10355 [WFP10247.1]; P8T11_05285 [WFP09299.1]
GT4 (18): P8T11_18520 [WFP06321.1]; P8T11_10350 [WFP10246.1]; P8T11_10365 [WFP10249.1]; P8T11_20995 [WFP06785.1]; P8T11_18605 [WFP06336.1]; P8T11_29065 [WFP08288.1]; P8T11_15490 [WFP05739.1]; P8T11_18920 [WFP06394.1]; P8T11_15470 [WFP05735.1]; P8T11_21215 [WFP06827.1]; P8T11_18950 [WFP06400.1]; P8T11_14805 [WFP05614.1]; P8T11_15475 [WFP05736.1]; P8T11_29075 [WFP08290.1]; P8T11_21520 [WFP11185.1]; P8T11_29050 [WFP08285.1]; P8T11_18955 [WFP11166.1]; P8T11_15480 [WFP05737.1]
GT5 (1): P8T11_04785 (GlgA) [WFP09202.1]
GT9 (2): P8T11_29090 [WFP08293.1]; P8T11_18875 (WaaC) [WFP06385.1]
GT19 (1): P8T11_03145 (LpxB) [WFP08892.1]
GT28 (1): P8T11_23560 (MurG) [WFP07260.1]
GT30 (1): P8T11_18870 [WFP06384.1]
GT41 (1): P8T11_02700 [WFP08808.1]
GT45+GT93 (1): P8T11_05905 [WFP09413.1]
GT51 (4): P8T11_19170 [WFP06442.1]; P8T11_22755 (MtgA) [WFP07118.1]; P8T11_08955 (PbpC) [WFP11070.1]; P8T11_01160 [WFP08510.1]
GT73 (2): P8T11_21515 [WFP06884.1]; P8T11_00090 [WFP08311.1]
GT104 (1): P8T11_10100 (EarP) [WFP10198.1]
GT107+GT107 (1): P8T11_05885 [WFP09409.1]
GT119 (2): P8T11_23555 (FtsW) [WFP07259.1]; P8T11_18360 (RodA) [WFP06289.1]
GT121 (1): P8T11_25575 [WFP07638.1]
GTnc (2): P8T11_18915 (fragment) [WFP06393.1]; P8T11_27350 [WFP07973.1]
PL1 (1): P8T11_21240 [WFP11183.1]
CE4 (1): P8T11_27120 (PuuE) [WFP07933.1]
CE11 (1): P8T11_23590 (LpxC) [WFP07266.1]
AA10+CBM73 (2): P8T11_25435 [WFP07613.1]; P8T11_25440 [WFP07614.1]
CBM5+CBM73 (1): P8T11_25445 [WFP07615.1]
CBM48+GH13 (2): P8T11_04770 (GlgB) [WFP09199.1]; P8T11_04765 (GlgX) [WFP09198.1]
CBM50 (3): P8T11_13765 [WFP10869.1]; P8T11_06325 [WFP09493.1]; P8T11_16400 (LysM) [WFP05913.1]